Protein homeostasis > ubiquitin-proteasome system > N-degron pathways > Ac/N-degron pathway
Ananas comosus, MapMan bin assignment (PLAZA 5.0)

Identifier: 19.2.1.1
Parent bin: Protein homeostasis > ubiquitin-proteasome system > N-degron pathways
Child terms with annotated genes: Protein homeostasis > ubiquitin-proteasome system > N-degron pathways > Ac/N-degron pathway > Doa10 E3 ubiquitin ligase complex (5)

Protein homeostasis > ubiquitin-proteasome system > N-degron pathways > Ac/N-degron pathway > Doa10 E3 ubiquitin ligase complex (5):
LOC109720534 LOC109704695 Aco029538 Aco006412 Aco013710
